Organism: Saccharum spontaneum
Source: MapMan bin assignment (PLAZA 5.0)

Component APC4 (2):
Sspon.04G0002030-1A, Sspon.04G0002030-2D

Component APC5 (3):
Sspon.01G0033330-1A, Sspon.01G0033330-2D, Sspon.01G0033330-1P

MapMan bin: Cell cycle organisation > mitosis and meiosis > metaphase to anaphase transition > Anaphase-Promoting Complex/Cyclosome (APC/C)-dependent ubiquitination > APC/C E3 ubiquitin protein ligase complex > platform subcomplex
Identifier: 13.3.3.1.1.1
Parent bin: Cell cycle organisation > mitosis and meiosis > metaphase to anaphase transition > Anaphase-Promoting Complex/Cyclosome (APC/C)-dependent ubiquitination > APC/C E3 ubiquitin protein ligase complex
Child terms with annotated genes: Cell cycle organisation > mitosis and meiosis > metaphase to anaphase transition > Anaphase-Promoting Complex/Cyclosome (APC/C)-dependent ubiquitination > APC/C E3 ubiquitin protein ligase complex > platform subcomplex > component APC4 (2); Cell cycle organisation > mitosis and meiosis > metaphase to anaphase transition > Anaphase-Promoting Complex/Cyclosome (APC/C)-dependent ubiquitination > APC/C E3 ubiquitin protein ligase complex > platform subcomplex > component APC5 (3)
